Organism: Solanum tuberosum
Source: MapMan bin assignment (PLAZA 5.0)

4,6-dehydratase (2):
- LOC102580913 (GDP-mannose 4,6 dehydratase 1)
- LOC102584886 (GDP-mannose 4,6 dehydratase 1)

Synthase (1):
LOC102597056

MapMan bin: Carbohydrate metabolism > nucleotide sugar biosynthesis > GDP-L-fucose biosynthesis > de novo biosynthesis
Identifier: 3.13.2.1
Parent bin: Carbohydrate metabolism > nucleotide sugar biosynthesis > GDP-L-fucose biosynthesis
Child terms with annotated genes: Carbohydrate metabolism > nucleotide sugar biosynthesis > GDP-L-fucose biosynthesis > de novo biosynthesis > GDP-D-mannose 4,6-dehydratase (MUR1) (2); Carbohydrate metabolism > nucleotide sugar biosynthesis > GDP-L-fucose biosynthesis > de novo biosynthesis > GDP-L-fucose synthase (1)
